Organism: Aliirhizobium wenxiniae. Proteins placed by automatic annotation (unreviewed entries).

Sub-pathway: L-homocysteine from O-succinyl-L-homoserine
Step 1 of 1. Genes: metZ (HNQ72_002691, A0A7W9Y818)
  O-succinyl-L-homoserine + hydrogen sulfide = L-homocysteine + succinate [RHEA:27826]

Sub-pathway: L-homoserine from L-aspartate
Step 1 of 3: aspartate kinase (EC 2.7.2.4). Genes: HNQ72_004293 (A0A7W9Y9R5)
  L-aspartate + ATP = 4-phospho-L-aspartate + ADP [RHEA:23776]
Step 2 of 3: aspartate-semialdehyde dehydrogenase (EC 1.2.1.11). Genes: asd (HNQ72_005259, A0A7W9YCL4)
  L-aspartate 4-semialdehyde + phosphate + NADP(+) = 4-phospho-L-aspartate + NADPH + H(+) [RHEA:24284]

Sub-pathway: L-methionine from L-homocysteine (MetH route)
Step 1 of 1: methionine synthase (EC 2.1.1.13). Genes: HNQ72_000712 (A0A7X0CY53)
  (6S)-5-methyl-5,6,7,8-tetrahydrofolate + L-homocysteine = (6S)-5,6,7,8-tetrahydrofolate + L-methionine [RHEA:11172]

Sub-pathway: O-acetyl-L-homoserine from L-homoserine
Step 1 of 1: homoserine O-acetyltransferase (EC 2.3.1.31). Genes: metAA (HNQ72_004076, A0A7W9Y905), metAA (HNQ72_006168, A0A7X0D399)
  L-homoserine + acetyl-CoA = O-acetyl-L-homoserine + CoA [RHEA:13701]

Not placed at a step:
Other members. Genes: HNQ72_000151 (A0A7W9Y1M5)

Pathway: L-methionine biosynthesis via de novo pathway (amino-acid biosynthesis) in Aliirhizobium wenxiniae.
